gibberellin biosynthesis I (non C-3, non C-13 hydroxylation)

Organism: Physcomitrella patens
Source: MossCyc enzyme list, placed on PMN pathways by enzyme name (computationally predicted pathway/genome database)

Identifier: PWY-5070
Synonyms: gibberellin biosynthesis I (late C-3 hydroxylation); gibberellin biosynthesis I (late C-13 hydroxylation)
Pathway class: Gibberellin biosynthesis
Linked pathways: gibberellin A12 -> GA12 biosynthesis
Evidence in the reference record: experimental
References: PMID 5638147, 11986764, 15075394

Summary (from the reference record of this pathway):
General Information: At the time of this review, 136 fully characterized gibberellins (starting with GA1 [PMID 5638147]) have been identified in more than a hundred vascular plant species, seven bacteria and seven fungi [PMID 11986764]. Of these gibberellins only a few have biological activity. Many of the GAs identified early in the history of the discovery of these hormones are the ones which possess the highest biological activity. These include GA1, GA3, GA4, GA5, GA6 and GA7. GA1 is the most active GA for stem elongation in Zea mays and Pisum sativum, while GA4 is the most active GA in Cucurbitaceae and in Arabidopsis thaliana. GA3 (gibberellic acid), on the other hand, has been identified in more than 40 plants and is the major GA in the fungus Gibberella fujikuroi. GA3 is used commercially to promote seed germination, stem elongation and fruit growth. In Lolium, GA5 and GA6 have been shown to enhance flowering, whilst GA1 and GA4 enhanced stem elongation [PMID 12475622]. Gibberellins are diterpenes which, in higher plants, are synthesized in the plastids from glyceraldehyde-3-phosphate and pyruvate via the isopentenyl diphosphate (IPP). They all have either 19 or 20 carbon units grouped into either four or five ring systems (see C20 skeleton and C19 skeleton, respectively). The fifth ring is a lactone ring. GAs containing a tetracyclic ent-gibberellane structure (C20 skeleton) are called C20-GAs, whereas GAs containing a pentacyclic 20-nor-ent-gibberellane structure (C19 skeleton) are called C19-GAs. C20-GAs do not usually have biological activity but can be metabolized to active C19-GAs (note that not all C19-GAs are bioactive). Gibberellins are believed to be synthesized in young tissues of the shoot and also the developing seed. It is uncertain whether young root tissues also produce gibberellins. There is also some evidence that leaves may be the source of some biosynthesis. Active gibberellins show many physiological effects, each depending on the type of gibberellin present as well as the species of plant. Some of the physiological processes stimulated by gibberellins are: i) stimulation of stem elongation by stimulating cell division and elongation, ii) stimulation of bolting/flowering in response to long days, iii) interruption of seed dormancy in plants requiring stratification or light to induce germination, iv) stimulation of enzyme production (α-amylases) in germinating cereal grains for mobilization of seed reserves, v) induction of maleness in dioecious flowers (sex expression), vi) parthenocarpic (seedless) fruit development, and vii) delay of senescence in leaves and citrus fruits. Certain commercial chemicals which are used to stunt growth do so in part because they block the synthesis of gibberellins. Some of these chemicals are phosphon D, amo-1618, cycocel, ancymidol and paclobutrazol (more inhibitors of GA biosynthesis can be found in ). During active growth, the plant will maintain giberellin homeostasis by metabolizing most gibberellins by rapid hydroxylation to inactive conjugates. Active gibberellin A3 is degraded much slower which helps to explain the symptoms observed in the disease bakanae caused by the rice pathogen Gibberella fujikuroi. This pathogen produces large amounts of GA3 which it secretes. Inactive conjugates might be stored or translocated via the phloem and xylem before their release (activation) at the proper time and in the proper tissue. This Pathways: GA12, the first true gibberellin is synthesized in plastids (see GA12 biosynthesis). It is then further oxidized in the cytosol to a wide range of gibberellins. Depending on the sequence of hydroxylation at the 3β- and 13-positions, parallel pathways branch from GA12 to the C19-GAs, the number and prevalence of these branch pathways varying from species to species. The presence of the non 3, 13-hydroxylation branch pathway (also known as late 3, 13-hydroxylation), a pathway originating from GA12 and leading to the hydroxylated C19 GA4 has been demonstrated in many species including rice, wheat and Arabidopsis thaliana [PMID 15075394, 16160850, 2236013]. Enzymes: The reactions of this pathway are catalyzed by 2-oxoglutarate-dependent dioxygenases. The first enzyme, gibberellin 20-oxidase, catalyzes the removal of C-20, thereby forming the C19-skeleton in GA4. This enzyme performs the sequential oxidation of C-20 to the alcohol and aldehyde, followed by the removal of the C atom through formation of the 4, 10-lactone ring. The alcohol intermediate (GA15) must be in its open lactone form (free alcohol) to be catalyzed by the enzyme. It is however extracted from plants in its closed δ-lactone form (gibberellin A15 (closed lactone form)) which is no longer oxidized by GA20-oxidases. Although it is not certain whether this form occurs naturally in planta or is an artifact of the extraction procedure, it is interesting to note that spinach cell-free extracts contain an enzyme able to catalyze the conversion of the δ-lactone form to its free alcohol form. Additional oxidation reactions leading to the formation of growth-active GAs such as GA4 are performed by gibberellin 3-oxidases which, depending on the species, are varyingly regiospecific.

Steps:
1. gibberellin A12 + 2-oxoglutarate + dioxygen => gibberellin A15 (open lactone form) + succinate + CO2 (EC 1.14.11; RXN1F-162)
   enzyme: (gibberellin-12), 2-oxoglutarate:oxygen oxidoreductase, encoded by Pp3c6_6220, Pp3c6_22580, Pp3c5_4920, Pp3c5_23450, Pp3c25_4690, Pp3c2_890, Pp3c8_3050, Pp3c16_11720, Pp3c4_2230, Pp3c17_23940, Pp3c3_32410, Pp3c16_8120, Pp3c16_12680, Pp3c6_5720
2. gibberellin A15 (open lactone form) + dioxygen + 2-oxoglutarate => gibberellin A24 + H2O + CO2 + succinate (EC 1.14.11; RXN1F-163)
   enzyme: (gibberellin-15), 2-oxoglutarate:oxygen oxidoreductase, encoded by Pp3c6_6220, Pp3c6_22580, Pp3c5_4920, Pp3c5_23450, Pp3c25_4690, Pp3c2_890, Pp3c8_3050, Pp3c16_11720, Pp3c4_2230, Pp3c17_23940, Pp3c3_32410, Pp3c16_8120, Pp3c16_12680, Pp3c6_5720
3. gibberellin A24 + dioxygen + 2-oxoglutarate => H+ + gibberellin A9 + 2 CO2 + succinate (EC 1.14.11; RXN1F-164)
   enzyme: (gibberellin-24), 2-oxoglutarate:oxygen oxidoreductase, encoded by Pp3c9_8730, Pp3c6_6220, Pp3c6_22580, Pp3c5_4920, Pp3c5_23450, Pp3c25_4690, Pp3c2_890, Pp3c8_3050, Pp3c16_11720, Pp3c4_2230, Pp3c17_23940, Pp3c3_32410, Pp3c15_4630, Pp3c16_8120, Pp3c16_12680, Pp3c9_18000, Pp3c6_5720
4. gibberellin A9 + 2-oxoglutarate + dioxygen => gibberellin A4 + succinate + CO2 (EC 1.14.11; RXN1F-165)
   no enzyme is linked to this step in the database
5. gibberellin A24 + 2-oxoglutarate + dioxygen => H+ + gibberellin A25 + CO2 + succinate (EC 1.14.11; RXN1F-99)
   no enzyme is linked to this step in the database
   follows step 2
6. gibberellin A25 + 2-oxoglutarate + dioxygen => gibberellin A13 + succinate + CO2 (EC 1.14.11; RXN-6541)
   no enzyme is linked to this step in the database
7. gibberellin A24 + 2-oxoglutarate + dioxygen => gibberellin A36 + succinate + CO2 (EC 1.14.11; RXN-6523)
   no enzyme is linked to this step in the database
   follows step 2

Genes (17): Pp3c6_6220, Pp3c6_22580, Pp3c5_4920, Pp3c5_23450, Pp3c25_4690, Pp3c2_890, Pp3c8_3050, Pp3c16_11720, Pp3c4_2230, Pp3c17_23940, Pp3c3_32410, Pp3c16_8120, Pp3c16_12680, Pp3c6_5720, Pp3c9_8730, Pp3c15_4630, Pp3c9_18000
